Pectin biosynthesis in Lotus japonicus

Class: Glycan metabolism. Proteins placed by automatic annotation (unreviewed entries).

Other members. Genes: I3SMY7
